glycolysis I (from glucose 6-phosphate)

Organism: Prunus avium
Source: SweetcherryCyc enzyme list, placed on PMN pathways by enzyme name (computationally predicted pathway/genome database)

Identifier: GLYCOLYSIS
Synonyms: Embden-Meyerhof pathway; Embden-Meyerhof-Parnas pathway; EMP pathway; glycolysis (plastidic)
Pathway class: Glycolysis
Linked pathways: pyruvate -> pyruvate decarboxylation to acetyl CoA -> Amino Acid Biosynthesis; 3-phospho-D-glycerate -> L-serine biosynthesis I; β-D-fructofuranose 6-phosphate -> D-allose degradation -> D-mannose degradation -> D-sorbitol degradation II
Evidence in the reference record: experimental

Summary (from the reference record of this pathway):
General Information: The glycolysis pathway represented here is also known as the 'Embden-Meyerhof-Parnas pathway'. First identified in yeast cells and mammalian tissue, it is now also seen as the 'central' metabolic pathway in plants, and can be found, if at least in part, in all organisms. Glycolysis has evolved as a catabolic anaerobic pathway that fulfills two essential functions: i) it oxidizes hexoses to generate ATP, reductants and pyruvate, and ii) it is an amphibolic pathway (pathway that involves both catabolism and anabolism) because it can reversibly produce hexoses from various low-molecular weight molecules. The ultimate purpose of the pathway is to convert carbon in its reduced form in storage carbohydrates (e.g. glycogen, starch and simpler carbohydrates such as sucrose, D-glucose and D-galactose). In plants, glycolysis is the predominant pathway fueling respiration (see TCA cycle II (plants and fungi)) because, unlike animal mitochondria, plant mitochondria rarely respire fatty acids. In plants, this pathway occurs in two different subcellular locations: the cytosol and plastids, which are the sites of sucrose degradation III (sucrose invertase) and starch degradation I, respectively. Whereas the plastidic glycolysis pathway (this pathway) is identical to the conventional microbial glycolysis, the cytosolic pathway (see glycolysis IV (plant cytosol)) is slightly modified. These pathways can interact with one another though the action of highly selective transporters present in the inner plastid envelope. In chloroplasts in the dark, as well as in plastids of non-photosynthetic tissues, the primary function of glycolysis I (from glucose 6-phosphate) is the degradation of starch to generate carbon skeletons, reductants and ATP for anabolic pathways such as that of fatty acid biosynthesis initiation I via pyruvate decarboxylation to acetyl CoA. In the cytosol, the same products are generated from the degradation of sucrose via glycolysis IV (plant cytosol). In developing oil seeds, phosphoenoylpyruvate derived from glycolysis IV (plant cytosol) is transported from the cytosol to plastids, where it is further converted to pyruvate then acetyl-CoA to fuel fatty acid and oil biosynthesis[PMID 17892448, 17557808]. The pathway starts with β-D-glucose 6-phosphate, which is made available from a variety of sources (in the plant plastids, it results from starch degradation I). The first committed step of glycolysis is the reversible conversion of β-D-glucose 6-phosphate into β-D-fructofuranose 6-phosphate by an hexose phosphate isomerase, which changes the pyranose configuration of glucose into the furanose configuration of fructose. The second step is catalyzed by a phosphofructokinase in the presence of ATP; this step is irreversible (in the cytosol of plants, see sucrose degradation III (sucrose invertase), an alternative enzyme uses diphosphate instead of ATP). The third step is catalyzed by an aldolase which cleaves fructose 1,6-bisphosphate into interconvertable (they are keto-enol tautomers) two three-carbon fragments: D-glyceraldehyde 3-phosphate and dihydroxyacetone phosphate. The interconversion of these tautomers is facilitated by a triose phosphate isomerase. The following reaction, which adds one phosphate residue to D-glyceraldehyde 3-phosphate to form 1,3-bisphospho-D-glycerate, is freely reversible and requires NAD+ and phosphate. The next step releases one molecule of ATP during the conversion of 1,3-bisphospho-D-glycerate into 3-phospho-D-glycerate by a Mg2+-dependent glyceraldehyde-3-phosphate kinase. The next step requires little energy change and leads to the reversible transfer of a phosphate group from the 3- to the 2-hydroxyl group of glycerate, leading to the formation of 2-phospho-D-glycerate. The removal of a molecule of water by an enolase in the presence of Mg2+ converts 2-phospho-D-glycerate into phosphoenolpyruvate (PEP). The final step of glycolysis involves the ketolization of PEP to pyruvate by a pyruvate kinase, leading to the release of a molecule of ATP. Note on the sucrose-starch relationship: Sucrose and starch biosyntheses are compartmentalized. Sucrose is synthesized in the cytosol, whereas starch is produced in the plastids. The two metabolic route intersect however at the level of 3-phospho-D-glycerate, which can be translocated across the chloroplast membrane via a 3PGA/Pi translocator.

Reaction steps:
1. an [HPr protein]-Nπ-phospho-L-histidine [in] + D-glucopyranose [out] => D-glucopyranose 6-phosphate [in] + an [HPr]-L-histidine [in] (EC 2.7.1.199; TRANS-RXN-157; location: inner membrane (sensu Gram-negative Bacteria))
   no enzyme is linked to this step in the database
2. α-D-glucose 6-phosphate <=> β-D-fructofuranose 6-phosphate (EC 5.3.1.9; PGLUCISOM-RXN)
   enzyme: glucose-6-phosphate isomerase, encoded by PAV_SC0000078.1_G020.1.MK, PAV_SC0001196.1_G060.1.BR, PAV_SC0001275.1_G700.1.BR, PAV_SC0000257.1_G920.1.MK, PAV_SC0000009.1_G170.1.BR, PAV_SC0000624.1_G1830.1.BR
3. ATP + β-D-fructofuranose 6-phosphate => H+ + ADP + β-D-fructofuranose 1,6-bisphosphate (EC 2.7.1.11; 6PFRUCTPHOS-RXN)
   enzyme: 6-phosphofructokinase, encoded by PAV_SC0000636.1_G470.1.MK, PAV_SC0007430.1_G050.1.BR, PAV_SC0008314.1_G010.1.MK, PAV_SC0000800.1_G310.1.MK, PAV_SC0001102.1_G240.1.MK, PAV_SC0000164.1_G350.1.MK, PAV_SC0000212.1_G1190.1.MK, PAV_SC0001529.1_G280.1.MK, PAV_CO4016925.1_G010.1.BR, PAV_SC0000015.1_G140.1.MK, PAV_SC0003894.1_G010.1.MK
4. β-D-fructofuranose 1,6-bisphosphate <=> glycerone phosphate + D-glyceraldehyde 3-phosphate (EC 4.1.2.13; F16ALDOLASE-RXN)
   enzyme: fructose-bisphosphate aldolase, encoded by PAV_SC0000044.1_G840.1.MK, PAV_SC0000719.1_G990.1.MK, PAV_SC0007928.1_G010.1.MK, PAV_SC0001181.1_G480.1.MK, PAV_SC0000175.1_G270.1.MK, PAV_SC0000363.1_G340.1.MK, PAV_SC0003283.1_G010.1.MK
5. glycerone phosphate <=> D-glyceraldehyde 3-phosphate (EC 5.3.1.1; TRIOSEPISOMERIZATION-RXN)
   enzyme: triose-phosphate isomerase, encoded by PAV_SC0000087.1_G230.1.MK, PAV_SC0000087.1_G250.1.MK, PAV_SC0000087.1_G290.1.MK, PAV_SC0000845.1_G200.1.MK, PAV_SC0000251.1_G050.1.MK, PAV_SC0001583.1_G280.1.BR, PAV_CO4001793.1_G010.1.MK, PAV_SC0000554.1_G910.1.MK
6. D-glyceraldehyde 3-phosphate + phosphate + NAD+ <=> H+ + 3-phospho-D-glyceroyl phosphate + NADH (EC 1.2.1.12; GAPOXNPHOSPHN-RXN)
   enzyme: glyceraldehyde-3-phosphate dehydrogenase, encoded by PAV_SC0001080.1_G090.1.MK, PAV_SC0001240.1_G040.1.MK, PAV_SC0001461.1_G070.1.MK, PAV_SC0000261.1_G180.1.MK, PAV_SC0000351.1_G490.1.MK, PAV_SC0003043.1_G090.1.MK
   follows step 4
7. 3-phospho-D-glyceroyl phosphate + ADP <=> 3-phospho-D-glycerate + ATP (EC 2.7.2.3; PHOSGLYPHOS-RXN)
   enzyme: phosphoglycerate kinase, encoded by PAV_SC0004730.1_G020.1.MK, PAV_SC0000672.1_G110.1.MK, PAV_SC0000672.1_G120.1.MK, PAV_SC0000672.1_G130.1.MK, PAV_CO4005331.1_G010.1.BR
8. 3-phospho-D-glycerate <=> 2-phospho-D-glycerate (EC 5.4.2.11; RXN-15513)
   enzyme: phosphoglycerate mutase, encoded by PAV_SC0006393.1_G070.1.MK, PAV_SC0002524.1_G070.1.MK, PAV_SC0000030.1_G110.1.MK
9. 2-phospho-D-glycerate <=> phosphoenolpyruvate + H2O (EC 4.2.1.11; 2PGADEHYDRAT-RXN)
   enzyme: enolase, encoded by PAV_SC0000062.1_G350.1.MK, PAV_SC0001102.1_G1150.1.MK, PAV_CO4012357.1_G010.1.BR, PAV_SC0000363.1_G160.1.MK, PAV_SC0000383.1_G1270.1.MK
10. H+ + phosphoenolpyruvate + ADP => pyruvate + ATP (EC 2.7.1.40; PEPDEPHOS-RXN)
   enzyme: pyruvate kinase, encoded by PAV_SC0004971.1_G070.1.MK, PAV_SC0000659.1_G440.1.MK, PAV_SC0000672.1_G100.1.MK, PAV_SC0000762.1_G060.1.MK, PAV_SC0000775.1_G150.1.MK, PAV_SC0001030.1_G170.1.MK, PAV_SC0001030.1_G210.1.MK, PAV_SC0001090.1_G090.1.MK, PAV_SC0001356.1_G020.1.MK, PAV_SC0001405.1_G1980.1.MK, PAV_SC0000208.1_G030.1.MK, PAV_SC0000351.1_G640.1.MK, PAV_SC0000395.1_G280.1.MK

Alternative and reverse reactions (not steps of the forward route):
- reverse (gluconeogenic) reaction: β-D-fructofuranose 1,6-bisphosphate + H2O => β-D-fructofuranose 6-phosphate + phosphate (EC 3.1.3.11; F16BDEPHOS-RXN; location: periplasm (sensu Gram-negative Bacteria), cytosol)
   enzyme: fructose-1,6-bisphosphatase, encoded by PAV_SC0000700.1_G750.1.MK, PAV_SC0001025.1_G060.1.MK, PAV_SC0001260.1_G080.1.MK, PAV_SC0001323.1_G1200.1.MK, PAV_CO4078129.1_G010.1.MK, PAV_SC0003434.1_G080.1.MK
- reverse (gluconeogenic) reaction: H2O + pyruvate + ATP <=> 2 H+ + phosphate + phosphoenolpyruvate + AMP (EC 2.7.9.2; PEPSYNTH-RXN)
   no enzyme is linked to this step in the database
- alternative to step 8: 3-phospho-D-glycerate <=> 2-phospho-D-glycerate (EC 5.4.2.12; 3PGAREARR-RXN)
   enzyme: 2,3-bisphosphoglycerate-independent phosphoglycerate mutase, encoded by PAV_SC0000051.1_G370.1.MK, PAV_SC0001699.1_G580.1.MK

Genes (72): PAV_SC0000700.1_G750.1.MK, FBP, PAV_SC0001260.1_G080.1.MK, PAV_SC0001323.1_G1200.1.MK, PAV_CO4078129.1_G010.1.MK, HCEF1, PAV_SC0000078.1_G020.1.MK, PAV_SC0001196.1_G060.1.BR, PAV_SC0001275.1_G700.1.BR, PGI1, PAV_SC0000009.1_G170.1.BR, PAV_SC0000624.1_G1830.1.BR, NARA5, PFK5, PAV_SC0008314.1_G010.1.MK, PFK6, PAV_SC0001102.1_G240.1.MK, PAV_SC0000164.1_G350.1.MK, PAV_SC0000212.1_G1190.1.MK, PFK2, PAV_CO4016925.1_G010.1.BR, PAV_SC0000015.1_G140.1.MK, PAV_SC0003894.1_G010.1.MK, PAV_SC0000044.1_G840.1.MK, PAV_SC0000719.1_G990.1.MK, PAV_SC0007928.1_G010.1.MK, PDE345, PAV_SC0000175.1_G270.1.MK, PAV_SC0000363.1_G340.1.MK, PAV_SC0003283.1_G010.1.MK, PAV_SC0000087.1_G230.1.MK, PAV_SC0000087.1_G250.1.MK, PAV_SC0000087.1_G290.1.MK, TIM, PAV_SC0000251.1_G050.1.MK, PAV_SC0001583.1_G280.1.BR, TPI, PAV_SC0000554.1_G910.1.MK, PAV_SC0001080.1_G090.1.MK, PAV_SC0001240.1_G040.1.MK, GAPB, PAV_SC0000261.1_G180.1.MK, PAV_SC0000351.1_G490.1.MK, PAV_SC0003043.1_G090.1.MK, PAV_SC0004730.1_G020.1.MK, PAV_SC0000672.1_G110.1.MK, PAV_SC0000672.1_G120.1.MK, PAV_SC0000672.1_G130.1.MK, PAV_CO4005331.1_G010.1.BR, PAV_SC0006393.1_G070.1.MK, PAV_SC0002524.1_G070.1.MK, PAV_SC0000030.1_G110.1.MK, PAV_SC0000051.1_G370.1.MK, PAV_SC0001699.1_G580.1.MK, PAV_SC0000062.1_G350.1.MK, PAV_SC0001102.1_G1150.1.MK, PAV_CO4012357.1_G010.1.BR, PAV_SC0000363.1_G160.1.MK, PAV_SC0000383.1_G1270.1.MK, PAV_SC0004971.1_G070.1.MK, PAV_SC0000659.1_G440.1.MK, PAV_SC0000672.1_G100.1.MK, PAV_SC0000762.1_G060.1.MK, PKP-ALPHA, PAV_SC0001030.1_G170.1.MK, PAV_SC0001030.1_G210.1.MK, PAV_SC0001090.1_G090.1.MK, PAV_SC0001356.1_G020.1.MK, PKP-BETA1, PAV_SC0000208.1_G030.1.MK, PAV_SC0000351.1_G640.1.MK, PAV_SC0000395.1_G280.1.MK
